Complex: Predicted complex CHST11-FAM171A1-FAM171B-HGFAC and others
Organism: Homo sapiens
Complex Portal accession: CPX-16295

Components:
- SGCE (Epsilon-sarcoglycan, UniProt O43556)
- MMP16 (Matrix metalloproteinase-16, UniProt P51512)
- HGFAC (Hepatocyte growth factor activator serine protease, UniProt Q04756)
- PRTG (Protogenin, UniProt Q2VWP7)
- FAM171A1 (Protein FAM171A1, UniProt Q5VUB5)
- FAM171B (Protein FAM171B, UniProt Q6P995)
- NRSN1 (Neurensin-1, UniProt Q8IZ57)
- TMEM74 (Transmembrane protein 74, UniProt Q96NL1)
- CHST11 (Carbohydrate sulfotransferase 11, UniProt Q9NPF2)
- IL1RAP (Interleukin-1 receptor accessory protein, UniProt Q9NPH3)

hu.MAP: huMAP3_13384.1
Evidence: machine learning method evidence used in automatic assertion (ECO:0008004)